MapMan bin: DNA damage response > homologous recombination repair (HR) > BRCC DNA-damage response complex > component BRCA2
Species: Cucumis sativus L.
Database: MapMan bin assignment (PLAZA 5.0)
Identifier: 14.3.2.1
Parent bin: DNA damage response > homologous recombination repair (HR) > BRCC DNA-damage response complex

Genes assigned to this bin (1):
- CsaV3_3G033440
